A KEGG organism pathway
Organism: Polaribacter sp. Q13 (Prokaryotes > Bacteria > Bacteroidota > Polaribacter)
The steps and any description are KEGG's general ones. This genome's genes are matched to them by orthology.

Reaction sequence 1:
1) Propanoyl-CoA => (S)-Methylmalonyl-CoA. ATP + Propanoyl-CoA + HCO3- <=> ADP + Orthophosphate + (S)-Methylmalonyl-CoA (R01859, EC 6.4.1.3). Catalysed by propionyl-CoA carboxylase beta subunit: JOP69_18515.
2) (S)-Methylmalonyl-CoA <=> (R)-Methylmalonyl-CoA. (R)-Methylmalonyl-CoA <=> (S)-Methylmalonyl-CoA (R02765, EC 5.1.99.1). Catalysed by methylmalonyl-CoA/ethylmalonyl-CoA epimerase: mce (JOP69_02795), mce (JOP69_13595).
3) (R)-Methylmalonyl-CoA <=> Succinyl-CoA (R00833, EC 5.4.99.2). Catalysed by methylmalonyl-CoA mutase: JOP69_02825, scpA (JOP69_02830), JOP69_08555, scpA (JOP69_08565).

Further reactions:
* L-Leucine <=> 4-Methyl-2-oxopentanoate. L-Leucine + 2-Oxoglutarate <=> 4-Methyl-2-oxopentanoate + L-Glutamate (R01090, EC 2.6.1.42). Catalysed by branched-chain amino acid aminotransferase: JOP69_06030, JOP69_10090.
* Enzyme N6-(dihydrolipoyl)lysine => Enzyme N6-(lipoyl)lysine. Enzyme N6-(dihydrolipoyl)lysine + NAD+ <=> Enzyme N6-(lipoyl)lysine + NADH + H+ (R07618, EC 1.8.1.4). Catalysed by dihydrolipoyl dehydrogenase: lpdA (JOP69_10590), lpdA (JOP69_16965).
* 3-Methylcrotonyl-CoA => 3-Methylglutaconyl-CoA. ATP + 3-Methylcrotonyl-CoA + HCO3- <=> ADP + Orthophosphate + 3-Methylglutaconyl-CoA (R04138, EC 6.4.1.4). Catalysed by 3-methylcrotonyl-CoA carboxylase beta subunit: JOP69_00705.
* (S)-3-Hydroxy-3-methylglutaryl-CoA => Acetoacetate. (S)-3-Hydroxy-3-methylglutaryl-CoA <=> Acetyl-CoA + Acetoacetate (R01360, EC 4.1.3.4). Catalysed by hydroxymethylglutaryl-CoA lyase: JOP69_00855.
* 2-Methylacetoacetyl-CoA => Propanoyl-CoA + Acetyl-CoA. Propanoyl-CoA + Acetyl-CoA <=> CoA + 2-Methylacetoacetyl-CoA (R00927, EC 2.3.1.16). Catalysed by acetyl-CoA acyltransferase: JOP69_08430.
* Acetyl-CoA <=> Acetoacetyl-CoA. 2 Acetyl-CoA <=> CoA + Acetoacetyl-CoA (R00238, EC 2.3.1.16, 2.3.1.9). Catalysed by acetyl-CoA C-acetyltransferase: JOP69_07315; acetyl-CoA acyltransferase: JOP69_08430.
* (S)-Methylmalonate semialdehyde => Methylmalonate. (S)-Methylmalonate semialdehyde + NAD+ + H2O <=> Methylmalonate + NADH + H+ (R03869, EC 1.2.1.3). Catalysed by aldehyde dehydrogenase (NAD+): JOP69_15655.
* Acetoacetate <=> Acetoacetyl-CoA. Succinyl-CoA + Acetoacetate <=> Succinate + Acetoacetyl-CoA (R00410, EC 2.8.3.5). Catalysed by 3-oxoacid CoA-transferase subunit A: JOP69_13065; 3-oxoacid CoA-transferase subunit B: JOP69_13070.
* L-Valine <=> 3-Methyl-2-oxobutanoic acid. L-Valine + 2-Oxoglutarate <=> 3-Methyl-2-oxobutanoic acid + L-Glutamate (R01214, EC 2.6.1.42). Catalysed by branched-chain amino acid aminotransferase: JOP69_06030, JOP69_10090.
* L-Isoleucine <=> (S)-3-Methyl-2-oxopentanoic acid. L-Isoleucine + 2-Oxoglutarate <=> (S)-3-Methyl-2-oxopentanoic acid + L-Glutamate (R02199, EC 2.6.1.42). Catalysed by branched-chain amino acid aminotransferase: JOP69_06030, JOP69_10090.

Other genes on the map:
* JOP69_17835: 3-hydroxyacyl-CoA dehydrogenase [K00074; EC 1.1.1.157]

This pathway is Valine, leucine and isoleucine degradation - Polaribacter sp. Q13.
KEGG pathway polq00280
Class: Metabolism > Amino acid metabolism
